Organism: Chloebia gouldiae. Proteins placed by automatic annotation (unreviewed entries).

Sub-pathway: CTP from UDP
Step 2 of 2: CTP synthase (glutamine hydrolyzing) (EC 6.3.4.2). Genes: DV515_00014455 (A0A3L8RYJ5), DV515_00003657 (A0A3L8STL6)
  UTP + L-glutamine + ATP + H2O = CTP + L-glutamate + ADP + phosphate + 2 H(+) [RHEA:26426]

Pathway: CTP biosynthesis via de novo pathway (pyrimidine metabolism) in Chloebia gouldiae.
